5-methoxycarbonylmethyl-2-thiouridine-tRNA biosynthesis in Exophiala aquamarina CBS 119918

Class: tRNA modification. Proteins placed by automatic annotation (unreviewed entries).

Member: tRNA carboxymethyluridine synthase (EC 2.3.1.311). Genes: A1O9_05828 (A0A072PDG6)
  uridine(34) in tRNA + acetyl-CoA + S-adenosyl-L-methionine + H2O = 5-(carboxymethyl)uridine(34) in tRNA + 5'-deoxyadenosine + L-methionine + CoA + 2 H(+) [RHEA:61020]
Other members. Genes: A1O9_10842 (A0A072NZA4), NCS2 (A1O9_08094, A0A072P5I8), A1O9_07753 (A0A072P8V5), A1O9_06078 (A0A072PDH3), NCS6 (A1O9_05536, A0A072PE98), A1O9_03179 (A0A072PNY2), URM1 (A1O9_03176, A0A072PQI5), A1O9_02895 (A0A072Q0D4)
